AGORA2 Pediococcus acidilactici ERR2221293: Urea cycle
Organism: Pediococcus acidilactici ERR2221293
3 reactions and 3 genes.
Reactions are grouped by the subsystem they have in other AGORA2 strains.

- N(2)-acetyl-L-ornithine + H2O <=> Acetate + Ornithine in the cytoplasm. Acetylornithine deacetylase, reversible (EC 3.5.1.14, 3.5.1.16), encoded by ERR2221293.contigs.RAST.CDS.530 or ERR2221293.contigs.RAST.CDS.349.
- Carbamoyl phosphate + Ornithine <=> L-citrulline + H+ + phosphate in the cytoplasm. ornithine carbamoyltransferase (EC 2.1.3.3), encoded by ERR2221293.contigs.RAST.CDS.826.
- L-Glutamate 5-semialdehyde => 1-Pyrroline-5-carboxylate + H2O + H+ in the cytoplasm. L-Glutamate 5-Semialdehyde Dehydratase (Spontaneous), no gene assigned.

Genes: ERR2221293.contigs.RAST.CDS.530, ERR2221293.contigs.RAST.CDS.349, ERR2221293.contigs.RAST.CDS.826